Organism: Xylanimonas oleitrophica. Proteins placed by automatic annotation (unreviewed entries).

Sub-pathway: UMP from uracil
Step 1 of 1: uracil phosphoribosyltransferase (EC 2.4.2.9). Genes: upp (DNL40_13130, A0A2W5WLG8)
  UMP + diphosphate = 5-phospho-alpha-D-ribose 1-diphosphate + uracil [RHEA:13017]

Pathway: UMP biosynthesis via salvage pathway (pyrimidine metabolism) in Xylanimonas oleitrophica.
